MapMan bin: Protein modification > protein folding
Species: Phyllostachys edulis
Database: MapMan bin assignment (PLAZA 5.0)
Identifier: 18.13
Parent bin: Protein modification
Child terms with annotated genes: Protein modification > protein folding > protein folding catalyst (Cyclophilin) (43); Protein modification > protein folding > protein folding catalyst (FKBP) (40); Protein modification > protein folding > nascent polypeptide chaperone (TF) (2); Protein modification > protein folding > peptidyl-prolyl isomerase (Parvulin) (5)

Protein modification > protein folding > protein folding catalyst (Cyclophilin) (43):
- PH02Gene50353
- PH02Gene11913
- PH02Gene31407
- PH02Gene12049
- PH02Gene25732
- PH02Gene07419
- PH02Gene31260
- PH02Gene35316
- PH02Gene42674
- PH02Gene20294
- PH02Gene46635
- PH02Gene40009
- PH02Gene29176
- PH02Gene23897
- PH02Gene36900
- PH02Gene05618
- PH02Gene14473
- PH02Gene34756
- PH02Gene19358
- PH02Gene34484
- PH02Gene12189
- PH02Gene33287
- PH02Gene12782
- PH02Gene10765
- PH02Gene07981
- PH02Gene20168
- PH02Gene41000
- PH02Gene12511
- PH02Gene44388
- PH02Gene38277
- PH02Gene48789
- PH02Gene02819
- PH02Gene23305
- PH02Gene28287
- PH02Gene46016
- PH02Gene17058
- PH02Gene28386
- PH02Gene11245
- PH02Gene45752
- PH02Gene37070
- PH02Gene14650
- PH02Gene13030
- PH02Gene05619

Protein modification > protein folding > protein folding catalyst (FKBP) (40):
- PH02Gene01008
- PH02Gene04802
- PH02Gene05642
- PH02Gene05728
- PH02Gene07110
- PH02Gene09122
- PH02Gene09843
- PH02Gene09939
- PH02Gene10760
- PH02Gene11436
- PH02Gene13919
- PH02Gene14440
- PH02Gene14442
- PH02Gene15148
- PH02Gene15969
- PH02Gene17950
- PH02Gene18621
- PH02Gene20890
- PH02Gene25565
- PH02Gene26407
- PH02Gene30122
- PH02Gene30778
- PH02Gene32994
- PH02Gene34143
- PH02Gene35649
- PH02Gene36316
- PH02Gene38447
- PH02Gene39366
- PH02Gene39641
- PH02Gene40699
- PH02Gene41050
- PH02Gene41788
- PH02Gene42833
- PH02Gene45138
- PH02Gene46232
- PH02Gene47301
- PH02Gene48238
- PH02Gene48265
- PH02Gene51057
- PH02Gene51211

Protein modification > protein folding > nascent polypeptide chaperone (TF) (2):
PH02Gene18141, PH02Gene30149

Protein modification > protein folding > peptidyl-prolyl isomerase (Parvulin) (5):
PH02Gene00396, PH02Gene07392, PH02Gene16678, PH02Gene28666, PH02Gene31159
